Pyrimidine biosynthesis in Bifidobacterium longum sub infantis ATCC 15697

Genome GCF_000020425.1 (Actinomycetota); 8 of 10 orthologous groups present.

- PyrB, Asparta (COG0540; Hte carbamoyltransferase, catalytic subunit): BLON_RS07530 (WP_012577773.1, 320 aa)
- AllB, Dihydroorotase (COG0044; EC 3.5.2.3): BLON_RS07520 (WP_012577771.1, 498 aa)
- PyrD, Dihydroorotate dehydrogenase (COG0167; EC 1.3.5.2): BLON_RS07505 (WP_012577768.1, 323 aa), BLON_RS10710 (WP_012578334.1, 383 aa), BLON_RS12030 (WP_012578551.1, 371 aa)
- PyrE, Orotate phosphoribosyltransferase (COG0461; EC 2.4.2.10): BLON_RS07500 (WP_012577767.1, 231 aa)
- PyrF, Orotidine-5'-phosphate decarboxylase (COG0284; EC 4.1.1.23): BLON_RS03740 (WP_012577128.1, 306 aa), BLON_RS07515 (WP_012577770.1, 317 aa)
- Adk, Adenylate kinase (COG0563; EC 2.7.4.3): BLON_RS11445 (WP_012578467.1, 186 aa)
- PyrH, Uridylate kinase (COG0528; EC 2.7.4.22): BLON_RS05345 (WP_012577410.1, 246 aa)
- PyrG, CTP synthase (UTP-ammonia lyase) (COG0504; EC 6.3.4.2): BLON_RS08275 (WP_014484975.1, 553 aa)
Not found in this genome: PyrC (COG0418), Ndk (COG0105)
